Arginine biosynthesis - Halorussus vallis
KEGG pathway haxy00220
Organism: Halorussus vallis (Prokaryotes > Archaea > Methanobacteriota > Halorussus)
Derived from the reference map by orthology, which does not show that the pathway is active here.
Class: Metabolism > Amino acid metabolism

[Ornithine biosynthesis, mediated by LysW, glutamate => ornithine (module M00763, complete in this genome)]
1. L-Glutamate => LysW-L-glutamate. L-Glutamate + alpha-Aminoadipate carrier protein LysW + ATP <=> LysW-L-glutamate + ADP + Orthophosphate (R10929, EC 6.3.2.60). Catalysed by glutamate---[amino group carrier protein] ligase: lysX (NGM07_11160).
2. LysW-L-glutamate => LysW-L-glutamyl 5-phosphate. LysW-L-glutamate + ATP <=> LysW-L-glutamyl 5-phosphate + ADP (R10930, EC 2.7.2.19). Catalysed by [amino group carrier protein]-L-2-aminoadipate/L-glutamate 6-kinase: NGM07_11170.
3. LysW-L-glutamyl 5-phosphate => LysW-L-glutamate 5-semialdehyde. LysW-L-glutamyl 5-phosphate + NADPH + H+ <=> LysW-L-glutamate 5-semialdehyde + NADP+ + Orthophosphate (R10931, EC 1.2.1.106). Catalysed by [amino group carrier protein]-6-phospho-L-2-aminoadipate/5-phospho-L-glutamate reductase: argC (NGM07_11165).
4. LysW-L-glutamate 5-semialdehyde => LysW-L-ornithine. LysW-L-glutamate 5-semialdehyde + L-Glutamate <=> LysW-L-ornithine + 2-Oxoglutarate (R10932, EC 2.6.1.-). Catalysed by [amino-group carrier protein]-gamma-(L-lysyl/L-ornithyl)-L-glutamate aminotransferase: NGM07_11175.
5. LysW-L-ornithine => L-Ornithine. LysW-L-ornithine + H2O <=> L-Ornithine + alpha-Aminoadipate carrier protein LysW (R10933, EC 3.5.1.132). Catalysed by [amino group carrier protein]-lysine/ornithine hydrolase: NGM07_11180.

[Arginine biosynthesis, ornithine => arginine (module M00844, complete in this genome)]
1. Carbamoyl phosphate + L-Ornithine => L-Citrulline. Carbamoyl phosphate + L-Ornithine <=> Orthophosphate + L-Citrulline (R01398, EC 2.1.3.3). Catalysed by ornithine carbamoyltransferase: argF (NGM07_11185).
2. L-Citrulline + L-Aspartate => N-(L-Arginino)succinate. ATP + L-Citrulline + L-Aspartate <=> AMP + Diphosphate + N-(L-Arginino)succinate (R01954, EC 6.3.4.5). Catalysed by argininosuccinate synthase: NGM07_11145.
3. N-(L-Arginino)succinate => L-Arginine + Fumarate. N-(L-Arginino)succinate <=> Fumarate + L-Arginine (R01086, EC 4.3.2.1). Catalysed by argininosuccinate lyase: argH (NGM07_11150).

[Ornithine-ammonia cycle (module M00978, partly present)]
1. Ammonia => L-Glutamine. ATP + L-Glutamate + Ammonia <=> ADP + Orthophosphate + L-Glutamine (R00253, EC 6.3.1.2). Catalysed by glutamine synthetase: glnA (NGM07_10280).
2. L-Glutamine => Carbamoyl phosphate. 2 ATP + L-Glutamine + HCO3- + H2O <=> 2 ADP + Orthophosphate + L-Glutamate + Carbamoyl phosphate (R00575, EC 6.3.5.5). Catalysed by carbamoyl-phosphate synthase large subunit: carB (NGM07_08045); carbamoyl-phosphate synthase small subunit: carA (NGM07_07295).
3. Carbamoyl phosphate => L-Citrulline. Reaction R01398 (argF), as in step 1 of module M00844.
4. L-Citrulline => N-(L-Arginino)succinate. Reaction R01954 (NGM07_11145), as in step 2 of module M00844.
5. N-(L-Arginino)succinate => L-Arginine. Reaction R01086 (argH), as in step 3 of module M00844.
6. L-Arginine => CO2 + Ammonia. Reaction R13308. No gene is listed for this step.

[Further reactions]
N-Acetyl-L-citrulline => L-Citrulline. N-Acetyl-L-citrulline + H2O <=> Acetate + L-Citrulline (R09107, EC 3.5.1.16). Catalysed by acetylornithine deacetylase: NGM07_13495, NGM07_15330.
N-Acetylornithine => L-Ornithine. N-Acetylornithine + H2O <=> Acetate + L-Ornithine (R00669, EC 3.5.1.16). Catalysed by acetylornithine deacetylase: NGM07_13495, NGM07_15330.
L-Arginine => L-Ornithine + Urea. L-Arginine + H2O <=> L-Ornithine + Urea (R00551, EC 3.5.3.1). Catalysed by arginase: rocF (NGM07_19070).
L-Glutamate <=> Ammonia. L-Glutamate + NAD+ + H2O <=> 2-Oxoglutarate + Ammonia + NADH + H+ (R00243, EC 1.4.1.3). Catalysed by glutamate dehydrogenase (NAD(P)+): NGM07_00440, NGM07_02800, NGM07_02805, NGM07_12525, NGM07_22350.
L-Glutamate <=> Ammonia. L-Glutamate + NADP+ + H2O <=> 2-Oxoglutarate + Ammonia + NADPH + H+ (R00248, EC 1.4.1.3). Catalysed by glutamate dehydrogenase (NAD(P)+): NGM07_00440, NGM07_02800, NGM07_02805, NGM07_12525, NGM07_22350.
L-Glutamine => Ammonia. L-Glutamine + H2O <=> L-Glutamate + Ammonia (R00256, EC 3.5.1.2, 6.3.5.5). Catalysed by carbamoyl-phosphate synthase large subunit: carB; carbamoyl-phosphate synthase small subunit: carA; phosphoribosylformylglycinamidine synthase subunit PurQ / glutaminase: purQ (NGM07_09310).
2-Oxoglutarate => L-Glutamate. L-Aspartate + 2-Oxoglutarate <=> Oxaloacetate + L-Glutamate (R00355, EC 2.6.1.1). Catalysed by aspartate aminotransferase: NGM07_01735, NGM07_18875, NGM07_19390.

[Other genes on the map]
lysW (NGM07_11155): lysine biosynthesis protein LysW [K05826]

[Modules complete in this genome]
Ornithine biosynthesis, mediated by LysW, glutamate => ornithine (M00763)
Arginine biosynthesis, ornithine => arginine (M00844)
